Organism: Solanum lycopersicum
Source: MapMan bin assignment (MapMan store resource 539)

Catalytic component PS (1):
- Solyc10g081230

Component NCT (1):
- LOC101263777 (nicastrin)

Component PEN2 (1):
Solyc06g016760

Component APH1 (1):
- LOC101249370 (gamma-secretase subunit APH1-like)

MapMan bin: Protein modification > targeting peptide maturation > endomembrane system > gamma secretase complex
Identifier: 18.11.1.5
Parent bin: Protein modification > targeting peptide maturation > endomembrane system
Child terms with annotated genes: Protein modification > targeting peptide maturation > endomembrane system > gamma secretase complex > catalytic component PS (1); Protein modification > targeting peptide maturation > endomembrane system > gamma secretase complex > component NCT (1); Protein modification > targeting peptide maturation > endomembrane system > gamma secretase complex > component PEN2 (1); Protein modification > targeting peptide maturation > endomembrane system > gamma secretase complex > component APH1 (1)
